Target: Col6a3
Organism: Mus musculus (translated from human by orthology)
Evidence: text mining, prediction, high-throughput screens or automatic expansion of pathway diagrams; not curated as such by hand
Identifier: D3YWD1

Text-mined or predicted regulation:
- Transcription factors without a cited paper, each regulates transcription of Col6a3: Ctcf, Gata2 [ENCODE-distal, PAZAR, DoRothEA confidence D]; E2f1, Egr1, Esr1, Foxa1, Gata3, Prdm14, Runx1, Tal1, Tfap2c, Tp53 [PAZAR, DoRothEA confidence D]; E2f7 [ReMap, DoRothEA confidence D]; Ep300, Fos, Jun, Rad21, Sp1 [ENCODE-distal]; Ets1, Spi1 [ARACNe-GTEx, PAZAR, DoRothEA confidence D]